Organism: Candidatus Entotheonella factor. Proteins placed by automatic annotation (unreviewed entries).

Sub-pathway: AMP from IMP
Step 2 of 2: adenylosuccinate lyase (EC 4.3.2.2). Genes: ETSY1_26095 (W4LF78)
  N(6)-(1,2-dicarboxyethyl)-AMP = fumarate + AMP [RHEA:16853]
  (2S)-2-[5-amino-1-(5-phospho-beta-D-ribosyl)imidazole-4-carboxamido]succinate = 5-amino-1-(5-phospho-beta-D-ribosyl)imidazole-4-carboxamide + fumarate [RHEA:23920]

Pathway: AMP biosynthesis via de novo pathway (purine metabolism) in Candidatus Entotheonella factor.
